A KEGG organism pathway
Organism: Remersonia thermophila (Eukaryotes > Fungi > Ascomycetes > Sordariomycetes)
Derived from the reference map by orthology, which does not show that the pathway is active here.

[Interactions and regulation (reference wiring, genes placed by orthology)]
- VTJ83DRAFT_988 binds VTJ83DRAFT_7335.
- VTJ83DRAFT_988 changes state to Phosphatidylserine.
- VTJ83DRAFT_176 binds VTJ83DRAFT_3378 group (VTJ83DRAFT_3378, VTJ83DRAFT_600, VTJ83DRAFT_6882, VTJ83DRAFT_868, VTJ83DRAFT_2556).
- VTJ83DRAFT_6322 inhibits VTJ83DRAFT_2990.
- VTJ83DRAFT_2990 indirectly induces expression of VTJ83DRAFT_525.
- VTJ83DRAFT_1811/VTJ83DRAFT_2482 changes state to L-Arginine.
- VTJ83DRAFT_6882 group (VTJ83DRAFT_6882, VTJ83DRAFT_868, VTJ83DRAFT_2556, VTJ83DRAFT_6457, VTJ83DRAFT_6176) binds VTJ83DRAFT_5725.

[Genes]
- VTJ83DRAFT_4528 (98125671): ubiquinol-cytochrome c reductase iron-sulfur subunit [K00411; EC 7.1.1.8]
- VTJ83DRAFT_1767 (98122606): lysosomal acid lipase/cholesteryl ester hydrolase [K01052; EC 3.1.1.13]
- VTJ83DRAFT_2928 (98123896): arginase [K01476; EC 3.5.3.1]
- VTJ83DRAFT_5687 (98126958): ornithine decarboxylase [K01581; EC 4.1.1.17]
- VTJ83DRAFT_2990 (98123965): mitogen-activated protein kinase 1/3 [K04371; EC 2.7.11.24]
- VTJ83DRAFT_1727 (98122562): Ras-related C3 botulinum toxin substrate 1 [K04392]
- VTJ83DRAFT_4198 (98125304): p38 MAP kinase [K04441; EC 2.7.11.24]
- VTJ83DRAFT_6322 (98127665): dual specificity protein phosphatase [K04459; EC 3.1.3.16, 3.1.3.48]
- VTJ83DRAFT_5126 (98126336): sphingosine kinase [K04718; EC 2.7.1.91]
- VTJ83DRAFT_525 (98126473): P-type Ca2+ transporter type 2A [K05853; EC 7.2.2.10]
- VTJ83DRAFT_176 (98122598): Ras-related protein Rab-5B [K07888]
- VTJ83DRAFT_5725 (98127001): Ras-related protein Rab-7A [K07897; EC 3.6.5.2]
- VTJ83DRAFT_988 (98129335): phospholipid-transporting ATPase [K14802; EC 7.6.2.1]
- VTJ83DRAFT_3378 (98124393): vacuolar protein sorting-associated protein 3 [K20177]
- VTJ83DRAFT_600 (98127307): vacuolar protein sorting-associated protein 8 [K20178]
- VTJ83DRAFT_6882 (98128286): vacuolar protein sorting-associated protein 11 [K20179]
- VTJ83DRAFT_868 (98129202): vacuolar protein sorting-associated protein 16 [K20180]
- VTJ83DRAFT_2556 (98123483): vacuolar protein sorting-associated protein 18 [K20181]
- VTJ83DRAFT_6457 (98127814): Vam6/Vps39-like protein vacuolar protein sorting-associated protein 39 [K20183]
- VTJ83DRAFT_6176 (98127502): vacuolar protein sorting-associated protein 41 [K20184]
- VTJ83DRAFT_1811 (98122656): solute carrier family 66 (lysosomal lysine-arginine transporter), member 1 [K23678]
- VTJ83DRAFT_2482 (98123401): solute carrier family 66 (lysosomal lysine-arginine transporter), member 1 [K23678]
- VTJ83DRAFT_7335 (98128790): cell cycle control protein 50 [K26935]

Name of this pathway: Efferocytosis - Remersonia thermophila
KEGG pathway rthe04148
Class: Cellular Processes > Transport and catabolism
